Organism: Blastomyces gilchristii SLH14081. Proteins placed by automatic annotation (unreviewed entries).

Sub-pathway: D-ribose 5-phosphate from beta-D-ribopyranose
Step 2 of 2: ribokinase (EC 2.7.1.15). Genes: BDBG_01501 (A0A179UEV9)
  D-ribose + ATP = D-ribose 5-phosphate + ADP + H(+) [RHEA:13697]

Pathway: D-ribose degradation (carbohydrate metabolism) in Blastomyces gilchristii SLH14081.
